Pentose and glucuronate interconversions - Herbaspirillum rubrisubalbicans
KEGG pathway hrb00040
Organism: Herbaspirillum rubrisubalbicans (Prokaryotes > Bacteria > Betaproteobacteria > Herbaspirillum)
The steps and any description are KEGG's general ones. This genome's genes are matched to them by orthology.
Class: Metabolism > Carbohydrate metabolism

## Reactions
* UDP-glucose <=> UDP-glucuronate. UDP-glucose + H2O + 2 NAD+ <=> UDP-glucuronate + 2 NADH + 2 H+ (R00286, EC 1.1.1.22). Catalysed by UDPglucose 6-dehydrogenase: ugdH (Hrubri_3653).
* Xylitol <=> D-Xylulose. Xylitol + NAD+ <=> D-Xylulose + NADH + H+ (R01896, EC 1.1.1.9). Catalysed by D-xylulose reductase: Hrubri_3413.
* D-Xylulose <=> D-Xylulose 5-phosphate. ATP + D-Xylulose <=> ADP + D-Xylulose 5-phosphate (R01639, EC 2.7.1.17). Catalysed by xylulokinase: xylB (Hrubri_0432), xylB (Hrubri_2548), xylB (Hrubri_3416).
* Pectate => Digalacturonate. Pectate + H2O <=> Digalacturonate + Pectate (R02360, EC 3.2.1.15). Catalysed by polygalacturonase: Hrubri_3502.
* D-Glucose 1-phosphate => UDP-glucose. UTP + D-Glucose 1-phosphate <=> Diphosphate + UDP-glucose (R00289, EC 2.7.7.9). Catalysed by UTP--glucose-1-phosphate uridylyltransferase: galU (Hrubri_2050), galU (Hrubri_2756), galU (Hrubri_4147); UTP---glucose-1-phosphate uridylyltransferase: Hrubri_1888.
* D-Xylose => D-Xylonolactone. D-Xylose + NAD+ <=> D-Xylonolactone + NADH + H+ (R01429, EC 1.1.1.175). Catalysed by D-xylose 1-dehydrogenase: Hrubri_0839, fabG (Hrubri_4448).
* D-Xylonate <=> 2-Dehydro-3-deoxy-D-xylonate. D-Xylonate <=> 2-Dehydro-3-deoxy-D-xylonate + H2O (R02429, EC 4.2.1.82). Catalysed by xylonate dehydratase: ilvD (Hrubri_4449).
* 2,5-Dioxopentanoate => 2-Oxoglutarate. 2,5-Dioxopentanoate + NADP+ + H2O <=> 2-Oxoglutarate + NADPH + H+ (R00264, EC 1.2.1.26). Catalysed by 2,5-dioxopentanoate dehydrogenase: Hrubri_0161.
* Pectate => D-Galacturonate. Pectate + H2O <=> D-Galacturonate + Pectate (R01982, EC 3.2.1.15). Catalysed by polygalacturonase: Hrubri_3502.
* D-Ribulose 5-phosphate <=> D-Xylulose 5-phosphate (R01529, EC 5.1.3.1). Catalysed by ribulose-phosphate 3-epimerase: rpe (Hrubri_3856).
* D-Ribulose <=> D-Ribulose 5-phosphate. ATP + D-Ribulose <=> ADP + D-Ribulose 5-phosphate (R01526, EC 2.7.1.47). Catalysed by D-ribulokinase: araB (Hrubri_0865).
* Ribitol <=> D-Ribulose. Ribitol + NAD+ <=> D-Ribulose + NADH + H+ (R01895, EC 1.1.1.56). Catalysed by ribitol 2-dehydrogenase: rbtD (Hrubri_0864).
* D-Arabitol <=> D-Xylulose. D-Arabitol + NAD+ <=> D-Xylulose + NADH + H+ (R05604, EC 1.1.1.11). Catalysed by D-arabinitol 4-dehydrogenase: dalD (Hrubri_0431).
